# Cell cycle organisation > mitosis and meiosis > sister chromatid separation

Organism: Acer truncatum
Source: MapMan bin assignment (PLAZA 5.0)

Cell cycle organisation > mitosis and meiosis > sister chromatid separation > cohesin regulator complex (7):
Atru.chr10.160 Atru.chr11.2668 Atru.chr12.77 Atru.chr3.3038 Atru.chr5.1294 Atru.chr5.1694 Atru.chr6.2517

Cell cycle organisation > mitosis and meiosis > sister chromatid separation > cohesin loading (5):
- Atru.chr9.1225
- Atru.chr10.2355
- Atru.chr8.419
- Atru.chr10.2358
- Atru.chr10.2357

Cell cycle organisation > mitosis and meiosis > sister chromatid separation > cohesin establishment (9):
Atru.chr13.1481, Atru.chr13.1480, Atru.chr8.1371, Atru.chr13.1458, Atru.chr10.1947, Atru.chr1.2254, Atru.chr10.2406, Atru.chr13.1457, Atru.chr7.2535

Cell cycle organisation > mitosis and meiosis > sister chromatid separation > cohesin dissociation (6):
- Atru.chr12.881
- Atru.chr6.1078
- Atru.chr12.1442
- Atru.chr6.1027
- Atru.chr6.1022
- Atru.chr3.3527

Cell cycle organisation > mitosis and meiosis > sister chromatid separation > spindle assembly checkpoint machinery (11):
Atru.BG.234.p Atru.chr11.1703 Atru.chr11.2230 Atru.chr12.81 Atru.chr13.1339 Atru.chr13.1382 Atru.chr13.345 Atru.chr2.951 Atru.chr5.2375 Atru.chr6.240 Atru.chr6.2894

Cell cycle organisation > mitosis and meiosis > sister chromatid separation > meiosis II spindle orientation (2):
Atru.chr13.1813 Atru.chr6.2025

Identifier: 13.3.4
Parent bin: Cell cycle organisation > mitosis and meiosis
Child terms with annotated genes: Cell cycle organisation > mitosis and meiosis > sister chromatid separation > cohesin regulator complex (7); Cell cycle organisation > mitosis and meiosis > sister chromatid separation > cohesin loading (5); Cell cycle organisation > mitosis and meiosis > sister chromatid separation > cohesin establishment (9); Cell cycle organisation > mitosis and meiosis > sister chromatid separation > cohesin dissociation (6); Cell cycle organisation > mitosis and meiosis > sister chromatid separation > spindle assembly checkpoint machinery (11); Cell cycle organisation > mitosis and meiosis > sister chromatid separation > meiosis II spindle orientation (2)
